Organism: Lactuca sativa
Source: MapMan bin assignment (PLAZA 5.0)

Genes assigned to this bin (5):
Lsat_1_v5_gn_9_74821, Lsat_1_v5_gn_4_78101, Lsat_1_v5_gn_2_83221, Lsat_1_v5_gn_4_160860, Lsat_1_v5_gn_1_28741

MapMan bin: Protein homeostasis > ubiquitin-proteasome system > ubiquitin-fold protein conjugation > Cullin-based ubiquitylation complexes > CUL3-BTB E3 ubiquitin ligase complexes > BTB/POZ substrate adaptor activities > substate adaptor (BT)
Identifier: 19.2.2.8.2.2.4
Parent bin: Protein homeostasis > ubiquitin-proteasome system > ubiquitin-fold protein conjugation > Cullin-based ubiquitylation complexes > CUL3-BTB E3 ubiquitin ligase complexes > BTB/POZ substrate adaptor activities
